NAD(+) biosynthesis in Exophiala spinifera

Class: Cofactor biosynthesis. Proteins placed by automatic annotation (unreviewed entries).

Sub-pathway: nicotinate D-ribonucleotide from nicotinate
Step 1 of 1: nicotinate phosphoribosyltransferase (EC 6.3.4.21). Genes: PV08_04938 (A0A0D2BFG2)
  5-phospho-alpha-D-ribose 1-diphosphate + nicotinate + ATP + H2O = nicotinate beta-D-ribonucleotide + ADP + phosphate + diphosphate [RHEA:36163]

Sub-pathway: quinolinate from L-kynurenine
Step 1 of 3: kynurenine 3-monooxygenase (EC 1.14.13.9). Genes: BNA4 (PV08_01331, A0A0D2BP93)
  L-kynurenine + NADPH + O2 + H(+) = 3-hydroxy-L-kynurenine + NADP(+) + H2O [RHEA:20545]
Step 2 of 3: kynureninase (EC 3.7.1.3). Genes: BNA5 (PV08_07968, A0A0D1YCU9), BNA5 (PV08_00386, A0A0D1YWW9)
  L-kynurenine + H2O = anthranilate + L-alanine + H(+) [RHEA:16813]
  3-hydroxy-L-kynurenine + H2O = 3-hydroxyanthranilate + L-alanine + H(+) [RHEA:25143]
Step 3 of 3: 3-hydroxyanthranilate 3,4-dioxygenase (EC 1.13.11.6). Genes: BNA1 (PV08_04036, A0A0D1YNY3)
  3-hydroxyanthranilate + O2 = (2Z,4Z)-2-amino-3-carboxymuconate 6-semialdehyde [RHEA:17953]

Sub-pathway: nicotinate D-ribonucleotide from quinolinate
Step 1 of 1: nicotinate-nucleotide diphosphorylase (carboxylating) (EC 2.4.2.19). Genes: PV08_02590 (A0A0D1ZZZ1)
  nicotinate beta-D-ribonucleotide + CO2 + diphosphate = quinolinate + 5-phospho-alpha-D-ribose 1-diphosphate + 2 H(+) [RHEA:12733]

Sub-pathway: deamido-NAD(+) from nicotinate D-ribonucleotide
Step 1 of 1: nicotinate-nucleotide adenylyltransferase (EC 2.7.7.18); nicotinamide-nucleotide adenylyltransferase (EC 2.7.7.1). Genes: PV08_07460 (A0A0D1YIB2)
  nicotinate beta-D-ribonucleotide + ATP + H(+) = deamido-NAD(+) + diphosphate [RHEA:22860]
  beta-nicotinamide D-ribonucleotide + ATP + H(+) = diphosphate + NAD(+) [RHEA:21360]

Sub-pathway: NAD(+) from deamido-NAD(+) (L-Gln route)
Step 1 of 1: NAD(+) synthase (glutamine-hydrolyzing) (EC 6.3.5.1). Genes: PV08_02478 (A0A0D2BHT1)
  deamido-NAD(+) + L-glutamine + ATP + H2O = L-glutamate + AMP + diphosphate + NAD(+) + H(+) [RHEA:24384]
